A KEGG organism pathway
Organism: Anoxybacillus flavithermus (Prokaryotes > Bacteria > Bacilli > Anoxybacillus)
Genes are placed on KEGG's reference pathway by orthology. The organism may not use every step.

## Genes
- trnM (Aflv_R014): tRNA-Met [K14230]
- trnM (Aflv_R048): tRNA-Met [K14230]
- trnM (Aflv_R058): tRNA-Met [K14230]
- trnM (Aflv_R069): tRNA-Met [K14230]
- trnM (Aflv_R070): tRNA-Met [K14230]
- trnM (Aflv_R082): tRNA-Met [K14230]
- trnM (Aflv_R110): tRNA-Met [K14230]
- dnaK (Aflv_0835): Chaperone DnaK (HSP70) [K04043]
- groEL (Aflv_0212): Chaperonin GroEL (HSP60 family) [K04077; EC 5.6.1.7]

The pathway described above: Integrated stress response (ISR) signaling pathway - Anoxybacillus flavithermus
KEGG pathway afl04156
Class: Cellular Processes > Cell growth and death
